Protein modification > phosphorylation > AGC protein kinase superfamily > protein kinase (MAST)
Physcomitrium patens, MapMan bin assignment (PLAZA 5.0)

Identifier: 18.4.6.1
Parent bin: Protein modification > phosphorylation > AGC protein kinase superfamily

Genes assigned to this bin (5):
LOC112274070, LOC112275261, LOC112276380, LOC112285698, LOC112295974
